Organism: Salinarimonas soli. Proteins placed by automatic annotation (unreviewed entries).

Sub-pathway: L-ornithine and urea from L-arginine
Step 1 of 1: arginase (EC 3.5.3.1). Genes: rocF (F0L46_18030, A0A5B2VA95)
  L-arginine + H2O = urea + L-ornithine [RHEA:20569]

Pathway: urea cycle (nitrogen metabolism) in Salinarimonas soli.
